XMP biosynthesis via salvage pathway in Ligilactobacillus salitolerans

Class: Purine metabolism. Proteins placed by automatic annotation (unreviewed entries).

Sub-pathway: XMP from xanthine
Step 1 of 1: xanthine phosphoribosyltransferase (EC 2.4.2.22). Genes: xpt (LFYK43_11900, A0A401IT72)
  XMP + diphosphate = xanthine + 5-phospho-alpha-D-ribose 1-diphosphate [RHEA:10800]
